Organism: Thalassotalea euphylliae. Proteins placed by automatic annotation (unreviewed entries).

Member: enoyl-[acyl-carrier-protein] reductase (NADH) (EC 1.3.1.9); trans-2-enoyl-CoA reductase (NAD(+)) (EC 1.3.1.44). Genes: fabV (DXX94_07780, A0A3E0U332)
  a 2,3-saturated acyl-[ACP] + NAD(+) = a (2E)-enoyl-[ACP] + NADH + H(+) [RHEA:10240]
  a 2,3-saturated acyl-CoA + NAD(+) = a (2E)-enoyl-CoA + NADH + H(+) [RHEA:18177]
Member: beta-ketoacyl-[acyl-carrier-protein] synthase III (EC 2.3.1.180). Genes: fabH (DXX94_02885, A0A3E0TZB9), fabH (DXX94_12470, A0A3E0U688)
  malonyl-[ACP] + acetyl-CoA + H(+) = 3-oxobutanoyl-[ACP] + CO2 + CoA [RHEA:12080]
Member: 3-hydroxyacyl-[acyl-carrier-protein] dehydratase (EC 4.2.1.59); trans-2-decenoyl-[acyl-carrier-protein] isomerase (EC 5.3.3.14). Genes: fabA (DXX94_02205, A0A3E0U761)
  a (3R)-hydroxyacyl-[ACP] = a (2E)-enoyl-[ACP] + H2O [RHEA:13097]
  (3R)-hydroxydecanoyl-[ACP] = (2E)-decenoyl-[ACP] + H2O [RHEA:41860]
  (2E)-decenoyl-[ACP] = (3Z)-decenoyl-[ACP] [RHEA:23568]
Member: 3-oxoacyl-[acyl-carrier-protein] reductase (EC 1.1.1.100). Genes: fabG (DXX94_02875, A0A3E0U0J9)
  a (3R)-hydroxyacyl-[ACP] + NADP(+) = a 3-oxoacyl-[ACP] + NADPH + H(+) [RHEA:17397]
Member: beta-ketoacyl-[acyl-carrier-protein] synthase I (EC 2.3.1.41). Genes: DXX94_17115 (A0A3E0UGQ3)
  a fatty acyl-[ACP] + malonyl-[ACP] + H(+) = a 3-oxoacyl-[ACP] + holo-[ACP] + CO2 [RHEA:22836]
  (3Z)-decenoyl-[ACP] + malonyl-[ACP] + H(+) = 3-oxo-(5Z)-dodecenoyl-[ACP] + holo-[ACP] + CO2 [RHEA:54940]
Member: beta-ketoacyl-[acyl-carrier-protein] synthase I (EC 2.3.1.41); beta-ketoacyl-[acyl-carrier-protein] synthase II (EC 2.3.1.179). Genes: fabF (DXX94_02865, A0A3E0TZD0)
  a fatty acyl-[ACP] + malonyl-[ACP] + H(+) = a 3-oxoacyl-[ACP] + holo-[ACP] + CO2 [RHEA:22836]
  (9Z)-hexadecenoyl-[ACP] + malonyl-[ACP] + H(+) = 3-oxo-(11Z)-octadecenoyl-[ACP] + holo-[ACP] + CO2 [RHEA:55040]
Other members. Genes: acpP (DXX94_02870, A0A3E0TTD8), DXX94_13330 (A0A3E0U4F3)

Pathway: fatty acid biosynthesis (lipid metabolism) in Thalassotalea euphylliae.
